Pathway: Bacterial secretion system - Candidatus Phycorickettsia trachydisci
KEGG pathway ptc03070
Organism: Candidatus Phycorickettsia trachydisci (Prokaryotes > Bacteria > Alphaproteobacteria > Phycorickettsia)
The steps and any description are KEGG's general ones. This genome's genes are matched to them by orthology.
Class: Environmental Information Processing > Membrane transport

Genes:
  phytr_1220: Putative outer membrane protein tolC precursor [K12340]
  phytr_3840: preprotein translocase subunit SecD [K03072]
  phytr_6240: preprotein translocase subunit SecF [K03074]
  phytr_12410: SecE [K03073]
  phytr_2960: preprotein translocase subunit SecG [K03075]
  phytr_7780: preprotein translocase subunit SecY [K03076]
  phytr_3830: preprotein translocase subunit YajC [K03210]
  phytr_3820: inner membrane protein translocase component YidC [K03217]
  phytr_6670: preprotein translocase subunit SecA [K03070; EC 7.4.2.8]
  phytr_2060: cell division ABC transporter, periplasmic substrate-binding [K03110]
  phytr_1050: preprotein translocase subunit SecB [K03071]
  phytr_2440: signal recognition particle [K03106; EC 3.6.5.4]
  phytr_1870: twin arginine translocase protein
  phytr_9360: sec-independent protein translocase [K03118]
  phytr_5990: Type IV secretion system protein VirB3 [K03198]
  phytr_3730: Type IV secretion system protein VirB9 [K03204]
  phytr_9430: Type IV secretion system protein VirB9 [K03204]
  phytr_5960: Type IV secretion system protein VirB6 [K03201]
  phytr_5970: Type IV secretion system protein VirB6 [K03201]
  phytr_7220: VirB6-like protein of the type IV secretion system [K03201]
  phytr_8570: hypothetical protein [K03201]
  phytr_3740: Type IV secretion system protein VirB8 [K03203]
  phytr_9440: type IV secretion system protein [K03203]
  phytr_9420: Type IV secretion system protein VirB10 [K03195]
  phytr_5880: Type IV secretion system protein VirB4 [K03199; EC 7.4.2.8]
  phytr_5980: Type IV secretion system protein VirB4 [K03199; EC 7.4.2.8]
  phytr_9410: Type IV secretion system protein VirB11 [K03196; EC 7.4.2.8]
  phytr_9400: type IV secretion system protein VirD4 [K03205; EC 7.4.2.8]
